# RNA processing > RNA surveillance > exosome complex > EXO9 core complex > component RRP40

Organism: Medicago truncatula
Source: MapMan bin assignment (PLAZA 5.0)

Genes assigned to this bin (2):
- Medtr5g009430
- Medtr5g043110

Identifier: 16.4.1.1.1
Parent bin: RNA processing > RNA surveillance > exosome complex > EXO9 core complex
